Protein neddylation in Gorilla gorilla gorilla

Class: Protein modification. Proteins placed by automatic annotation (unreviewed entries).

Other members. Genes: UBA3 (G3QMY7), NAE1 (G3QTC6)
